Pathway: Selenocompound metabolism - Cutibacterium equinum
KEGG pathway cequ00450
Organism: Cutibacterium equinum (Prokaryotes > Bacteria > Actinomycetota > Cutibacterium)
Projected from a reference pathway through KEGG orthologs, so not all of it need apply to this organism.
Class: Metabolism > Metabolism of other amino acids

## Reactions
- L-Selenocysteine => L-Alanine + Hydrogen selenide. L-Selenocysteine + Reduced acceptor <=> Hydrogen selenide + L-Alanine + Acceptor (R03599, EC 4.4.1.16). Catalysed by cysteine desulfurase / selenocysteine lyase: O6R08_07040.
- L-Selenocystathionine => Selenohomocysteine. L-Selenocystathionine + H2O <=> Selenohomocysteine + Ammonia + Pyruvate (R04941, EC 4.4.1.13). Catalysed by cysteine-S-conjugate beta-lyase: O6R08_10260.
- L-Selenomethionine => Selenomethionyl-tRNA(Met). ATP + L-Selenomethionine + tRNA(Met) <=> AMP + Diphosphate + Selenomethionyl-tRNA(Met) (R04773, EC 6.1.1.10). Catalysed by methionyl-tRNA synthetase: metG (O6R08_07855).
- Selenite => Hydrogen selenide. Hydrogen selenide + 3 NADP+ + 3 H2O <=> Selenite + 3 NADPH + 5 H+ (R03596, EC 1.8.1.9). Catalysed by thioredoxin reductase (NADPH): trxB (O6R08_11050).
- Methylselenic acid => Methaneselenol. 2 NADPH + 2 H+ + Methylselenic acid <=> 2 NADP+ + 2 H2O + Methaneselenol (R09372, EC 1.8.1.9). Catalysed by thioredoxin reductase (NADPH): trxB.
